AGORA2 Rahnella aquatilis CIP 78 65 ATCC 33071: NAD metabolism
Organism: Rahnella aquatilis CIP 78 65 ATCC 33071
17 reactions and 14 genes.

1. L-aspartate oxidase, EC 1.4.3.16
   L-aspartate + Water + O2 -> Hydrogen peroxide + Ammonium + Oxaloacetate  (cytosol)
   Genes: RAHAQ2_RS16975

2. L-aspartate oxidase, EC 1.4.3.16
   L-aspartate + Fumarate -> proton + Iminoaspartate + Succinate  (cytosol)

3. quinolinate synthase, EC 4.1.99.-
   Dihydroxyacetone phosphate + Iminoaspartate -> 2 Water + hydrogenphosphate + quinolinate(2-)  (cytosol)
   Genes: RAHAQ2_RS15270

4. Nicotinate-Nucleotide Diphosphorylase (Carboxylating), EC 2.4.2.19
   2 proton + 5-Phospho-alpha-D-ribose 1-diphosphate + quinolinate(2-) -> Carbon dioxide + Nicotinate D-ribonucleotide + Diphosphate  (cytosol)
   Genes: RAHAQ2_RS18330

5. Nicotinate-Nucleotide Adenylyltransferase, EC 2.7.7.1, 2.7.7.18
   ATP + proton + Nicotinate D-ribonucleotide -> Deamino-NAD+ + Diphosphate  (cytosol)
   Genes: RAHAQ2_RS15655

6. NAD synthase (nh3), EC 6.3.1.5, 6.3.5.1
   ATP + Deamino-NAD+ + Ammonium -> AMP + proton + Nicotinamide adenine dinucleotide + Diphosphate  (cytosol)
   Genes: RAHAQ2_RS10485

7. Nicotinate-nucleotide dimethylbenzimidazole phosphoribosyltransferase, EC 2.4.2.21
   5,6-Dimethylbenzimidazole + Nicotinate D-ribonucleotide -> N1-(5-Phospho-alpha-D-ribosyl)-5,6-dimethylbenzimidazole + proton + Nicotinate  (cytosol)
   Genes: RAHAQ2_RS09975

8. NAPRTase, EC 2.4.2.11
   proton + Nicotinate + 5-Phospho-alpha-D-ribose 1-diphosphate -> Nicotinate D-ribonucleotide + Diphosphate  (cytosol)
   Genes: RAHAQ2_RS07680

9. nucleotide phosphatase, EC 2.4.2.1
   proton + Nicotinate + alpha-D-Ribose 1-phosphate <-> Nicotinate D-ribonucleoside + hydrogenphosphate  (cytosol)
   Genes: RAHAQ2_RS18865

10. L-aspartate oxidase, EC 1.4.3.16
   L-aspartate + O2 -> Hydrogen peroxide + proton + Iminoaspartate  (cytosol)
   Genes: RAHAQ2_RS16975

11. NAD Kinase, EC 2.7.1.23
   ATP + Nicotinamide adenine dinucleotide -> ADP + proton + Nicotinamide adenine dinucleotide phosphate  (cytosol)
   Genes: RAHAQ2_RS17005

12. NAD kinase (dTTP), EC 2.7.1.23
   dTTP + Nicotinamide adenine dinucleotide -> dTDP + proton + Nicotinamide adenine dinucleotide phosphate  (cytosol)
   Genes: RAHAQ2_RS17005

13. nicotinamide-nucleotide adenylyltransferase, EC 2.7.7.1, 2.7.7.18
   ATP + proton + NMN -> Nicotinamide adenine dinucleotide + Diphosphate  (cytosol)
   Genes: RAHAQ2_RS18840

14. NMN phosphatase, EC 3.1.3.2
   ADP + proton + NMN -> ATP + N-Ribosylnicotinamide  (cytosol)
   Genes: RAHAQ2_RS18840

15. Purine-Nucleoside Phosphorylase, EC 2.4.2.-, 2.4.2.1
   hydrogenphosphate + N-Ribosylnicotinamide <-> proton + Nicotinamide + alpha-D-Ribose 1-phosphate  (cytosol)
   Genes: RAHAQ2_RS18865

16. nicotinamidase, EC 3.5.1.19
   Water + Nicotinamide -> Nicotinate + Ammonium  (cytosol)
   Genes: RAHAQ2_RS10570

17. NAD(P) transhydrogenase (B-specific), EC 1.6.1.1
   Nicotinamide adenine dinucleotide + Nicotinamide adenine dinucleotide phosphate - reduced <-> Nicotinamide adenine dinucleotide - reduced + Nicotinamide adenine dinucleotide phosphate  (cytosol)
   Genes: RAHAQ2_RS21250 or RAHAQ2_RS11435 or RAHAQ2_RS11430

Genes: RAHAQ2_RS16975, RAHAQ2_RS17005, RAHAQ2_RS10485, RAHAQ2_RS07680, RAHAQ2_RS18840, RAHAQ2_RS10570, RAHAQ2_RS15655, RAHAQ2_RS09975, RAHAQ2_RS18330, RAHAQ2_RS18865, RAHAQ2_RS15270, RAHAQ2_RS21250, RAHAQ2_RS11435, RAHAQ2_RS11430